Organism: Micromonas commoda
Source: MapMan bin assignment (PLAZA 5.0)

Genes assigned to this bin (1):
- MCO09G434

MapMan bin: Cell cycle organisation > mitosis and meiosis > chromatin condensation > condensin I/II complex > component CAP-C/SMC4
Identifier: 13.3.1.1.1
Parent bin: Cell cycle organisation > mitosis and meiosis > chromatin condensation > condensin I/II complex
